# Shigellosis - Microcebus murinus (gray mouse lemur)
KEGG pathway mmur05131
Organism: Microcebus murinus (gray mouse lemur) (Eukaryotes > Animals > Mammals > Primates)
Genes are placed on KEGG's reference pathway by orthology. The organism may not use every step.
Class: Human Diseases > Infectious disease: bacterial

[Interactions and regulation (reference wiring, genes placed by orthology)]
* The complex of VCL + TLN2/TLN1 activates ACTB/ACTG1.
* The complex of ITGA5 + ITGB1 activates SRC and PTK2.
* The complex of ITGA5 + ITGB1 binds ACTN4/ACTN1, ILK and TLN2/TLN1.
* TLN2/TLN1 binds VCL.
* ILK activates ACTB/ACTG1.
* ACTN4/ACTN1 activates ACTB/ACTG1.
* PTK2 binds TLN2/TLN1.
* PTK2 activates CTTN/HCLS1, the complex of BCAR1 + CRK/CRKL and PXN by phosphorylation.
* PTK2 indirectly activates RHOA/105881031 [RHOA].
* RHOA/105881031 [RHOA] activates DIAPH1 and ROCK1/ROCK2.
* DIAPH1 indirectly activates ACTB/ACTG1.
* ROCK1/ROCK2 activates MYL2 group (MYL2, MYL5, MYL7, MYL9, MYL10, MYL11, 105860934 [MYL12], 105860935 [MYL12], 105860936 [MYL12]) by phosphorylation.
* MYL2 group indirectly activates ACTB/ACTG1.
* PXN activates the complex of BCAR1 + CRK/CRKL.
* PXN indirectly activates CDC42.
* The complex of BCAR1 + CRK/CRKL activates ELMO1/ELMO2.
* CTTN/HCLS1 activates CRK/CRKL and ACTR2 group (ACTR2, ACTR3, ACTR3B, ARPC5, ARPC5L, ARPC4, ARPC3, ARPC1B, ARPC1A, ARPC2).
* ACTR2 group activates ACTB/ACTG1.
* SRC binds TLN2/TLN1.
* SRC activates CTTN/HCLS1, the complex of BCAR1 + CRK/CRKL and PXN by phosphorylation.
* SRC indirectly activates RHOA/105881031 [RHOA].
* The complex of DOCK1 + ELMO1/ELMO2 activates RAC1.
* RAC1 activates WASF1/WASF2.
* WASF1/WASF2 activates ACTR2 group.
* CDC42 binds WASL.
* WASL activates ACTR2 group.
* WASL binds VCL.
* VCL binds PFN1 group (PFN1, PFN2, PFN3, PFN4).
* 1-Phosphatidyl-1D-myo-inositol 5-phosphate activates EGFR.
* EGFR activates PIK3CA group (PIK3CA, PIK3CB, PIK3CD, PIK3R2, PIK3R3, PIK3R1).
* PIK3CA group activates Phosphatidylinositol-3,4,5-trisphosphate.
* Phosphatidylinositol-3,4,5-trisphosphate activates CYTH2 group (CYTH2, CYTH1, CYTH3, CYTH4) and AKT1/AKT3/AKT2.
* CYTH2 group activates ARF6.
* ARF6 activates ARF1/105863667 [ARF1_2].
* ARF1/105863667 [ARF1_2] activates WASF1/WASF2.
* AKT1/AKT3/AKT2 activates MDM2 by phosphorylation.
* AKT1/AKT3/AKT2 indirectly activates RPS6KB2/RPS6KB1 by phosphorylation.
* AKT1/AKT3/AKT2 inhibits FOXO1 group (FOXO1, FOXO3, FOXO4, FOXO6) and GSK3A/GSK3B by phosphorylation.
* MDM2 inhibits TP53.
* TP53 induces expression of BCL2L1/105867140 [BCL2L1]/105870495 [BCL2L1] and BCL2.
* ATM activates TP53.
* PLCB1 group (PLCB1, PLCB2, PLCB3, PLCB4, PLCD4, PLCD1, PLCD3, PLCE1, PLCG1, PLCG2, PLCZ1) activates D-myo-Inositol 1,4,5-trisphosphate.
* D-myo-Inositol 1,4,5-trisphosphate activates ITPR1/ITPR2/ITPR3.
* ITPR1/ITPR2/ITPR3 activates Calcium cation.
* Calcium cation activates CAST.
* CAST inhibits the complex of CAPNS1 + CAPN1/105863767 [CAPN2].
* CAPN1/105863767 [CAPN2] inhibits TP53 by phosphorylation.
* BNIP3 activates PPID.
* The complex of HK1 group (HK1, HKDC1, HK3, HK2) + VDAC1 indirectly inhibits BAX.
* BAX indirectly activates CYCS/105876468 [CYC]/105883029 [CYC].
* IL1B activates IL1R1.
* IL1R1 indirectly activates TRAF6.
* TRAF6 activates the complex of TAB1/TAB2/TAB3 + MAP3K7.
* The complex of TAB1/TAB2/TAB3 + MAP3K7 activates CHUK/IKBKB/105867131 [IKBKA] by phosphorylation.
* Lipopolysaccharide activates CD14.
* CD14 activates TLR4.
* TLR4 indirectly activates TRAF6.
* TNF activates TNFRSF1A.
* TNFRSF1A activates the complex of TRAF2/TRAF5 + RIPK1 + TRADD.
* The complex of TRAF2/TRAF5 + RIPK1 + TRADD activates the complex of TAB1/TAB2/TAB3 + MAP3K7.
* TLR5 indirectly activates TRAF6.
* The complex of UBE2N group (UBE2N, 105857926 [UBE2N], 105882329 [UBE2N], 105884225 [UBE2N]) + UBE2V1 group (UBE2V1, UBE2V2, 105858092 [UBE2V], 105875108 [UBE2V]) activates TRAF2/TRAF5 by ubiquitination.
* TNIP1 inhibits IKBKG.
* The complex of CHUK/IKBKB/105867131 [IKBKA] + IKBKG phosphorylates NFKBIA/NFKBIB.
* NFKBIA/NFKBIB dissociates from the complex of NFKB1 + RELA.
* The complex of NFKB1 + RELA induces expression of TNF, CXCL8 and TIFA.
* The complex of RBX1/CUL1/SKP1 + FBXW11/BTRC + UBE2D4 group (UBE2D4, UBE2D2, UBE2D1, UBE2D3, 105873892 [UBE2D], 105881053 [UBE2D]) activates NFKBIA/NFKBIB by ubiquitination.
* U2AF1/105876023 [U2AF1] induces expression of CXCL8, CCL5, CSF2 and IL1B.
* Diacylglycerol activates PRKCD/PRKCE/PRKCQ.
* PRKCD/PRKCE/PRKCQ indirectly activates TRAF2.
* TRAF2 activates RIPK1.
* RIPK1 activates the complex of TAB1/TAB2/TAB3 + MAP3K7.
* The complex of RBCK1 + RNF31 + SHARPIN activates RIPK1 by ubiquitination.
* Diacylglycerol indirectly activates the complex of BCL10 + MALT1.
* The complex of BCL10 + MALT1 activates TRAF6.
* D-glycero-beta-D-manno-Heptose 1,7-bisphosphate indirectly activates TIFA.
* TIFA activates TRAF6.
* The complex of UBE2V1 group + UBE2N group activates TRAF6.
* The complex of NOD1 + ARHGEF2 activates RIPK2.
* RIPK2 activates CHUK/IKBKB/105867131 [IKBKA] by phosphorylation.
* RIPK2 indirectly activates MAPK8/MAPK10/MAPK9.
* RIPK2 indirectly induces expression of BCL2.
* BCL2 inhibits PPID.
* MAPK8/MAPK10/MAPK9 activates JUN by phosphorylation.
* CGAS/105858834 [CGAS] activates STING1 via Cyclic GMP-AMP.
* ARF1/105863667 [ARF1_2] activates STING1.
* STING1 activates TBK1.
* TBK1 activates IRF3.
* IRF3 induces expression of IFNB1.
* MAPK6/MAPK3/MAPK1 activates RPS6KA5 by phosphorylation.
* RPS6KA5 activates H3C1 group (H3C1, H3C10, H4C16, H3-4, H3-3B, 105858277 [H3], 105858295 [H3], 105858307 [H3], 105858310 [H3], 105858726 [H3], 105858733 [H3], 105859732 [H3], 105861915 [H3], 105863814 [H3], 105865490 [H3], 105865499 [H3], 105867143 [H3], 105876159 [H3], 109730386 [H3]) by phosphorylation.
* H3C1 group induces expression of CXCL8.
* The complex of ATG16L1 + ATG5 + ATG12 activates MAP1LC3B group (MAP1LC3B, MAP1LC3C, MAP1LC3A, 105863722 [MAP1LC]).
* MYD88 indirectly activates TBK1.
* RRAGB group (RRAGB, RRAGA, RRAGD, RRAGC) activates MTOR/RPTOR/AKT1S1.
* 1-Phosphatidyl-1D-myo-inositol 3-phosphate binds WIPI1/WIPI2.
* WIPI1/WIPI2 binds TECPR1.
* TECPR1 binds ATG5.
* MAP1LC3B group binds SQSTM1 and CALCOCO2.
* CALCOCO2 binds UBA52 group (UBA52, UBC, RPS27A, UBB, 105873007 [UBB_C]) and SEPTIN2 group (SEPTIN2, SEPTIN3, SEPT12, SEPTIN12, SEPTIN9, SEPTIN6, SEPTIN11, SEPTIN8, SEPTIN7).
* SQSTM1 binds UBA52 group and SEPTIN2 group.
* C3 is linked to ATG16L1 (relation type not given).
* ATG16L1 is linked to MAP1LC3B group (relation type not given).
* FNBP1/FNBP1L indirectly inhibits SQSTM1 and CALCOCO2.
* GLMN inhibits NLRP3.
* NLRP3 activates the complex of 105871038 [PYCARD] + CASP1.
* CASP1 activates IL1B and IL18.

[Genes]
* HK1 (105870209): hexokinase-1 isoform X1 [K00844; EC 2.7.1.1]
* HKDC1 (105870210): putative hexokinase HKDC1 isoform X1 [K00844; EC 2.7.1.1]
* HK3 (105883841): hexokinase-3 isoform X1 [K00844; EC 2.7.1.1]
* HK2 (105884567): hexokinase-2 [K00844; EC 2.7.1.1]
* PIK3C3 (105885389): phosphatidylinositol 3-kinase catalytic subunit type 3 [K00914; EC 2.7.1.137]
* PIK3CA (105855821): phosphatidylinositol 4,5-bisphosphate 3-kinase catalytic subunit alpha isoform isoform X1 [K00922; EC 2.7.1.153]
* PIK3CB (105862660): phosphatidylinositol 4,5-bisphosphate 3-kinase catalytic subunit beta isoform isoform X1 [K00922; EC 2.7.1.153]
* PIK3CD (105886063): phosphatidylinositol 4,5-bisphosphate 3-kinase catalytic subunit delta isoform isoform X1 [K00922; EC 2.7.1.153]
* PLCG1 (105865830): 1-phosphatidylinositol 4,5-bisphosphate phosphodiesterase gamma-1 isoform X1 [K01116; EC 3.1.4.11]
* CAPN1 (105878513): calpain-1 catalytic subunit [K01367; EC 3.4.22.52]
* CASP1 (105862475): caspase-1 [K01370; EC 3.4.22.36]
* BAX (105865602): apoptosis regulator BAX isoform X2 [K02159]
* BCL2 (105876728): apoptosis regulator Bcl-2 [K02161]
* NFKB1 (105874819): nuclear factor NF-kappa-B p105 subunit isoform X1 [K02580]
* NFKBIB (105876808): NF-kappa-B inhibitor beta [K02581]
* PIK3R2 (105855026): phosphatidylinositol 3-kinase regulatory subunit beta [K02649]
* PIK3R3 (105877483): phosphatidylinositol 3-kinase regulatory subunit gamma isoform X1 [K02649]
* PIK3R1 (105881219): phosphatidylinositol 3-kinase regulatory subunit alpha isoform X1 [K02649]
* RIPK1 (105873484): receptor-interacting serine/threonine-protein kinase 1 [K02861; EC 2.7.11.1]
* UBA52 (105855017): ubiquitin-60S ribosomal protein L40 isoform X1 [K02927]
* UBC (105880847): ubiquitin-large subunit ribosomal protein L40e [K02927]
* RPS27A (105878428): ubiquitin-40S ribosomal protein S27a [K02977]
* GSK3B (105879917): glycogen synthase kinase-3 beta isoform X1 [K03083; EC 2.7.11.26]
* SKP1 (105869977): S-phase kinase-associated protein 1 [K03094]
* TNF (105858137): tumor necrosis factor isoform X1 [K03156]
* TNFRSF1A (105869061): tumor necrosis factor receptor superfamily member 1A [K03158]
* TRADD (105859037): tumor necrosis factor receptor type 1-associated DEATH domain protein [K03171]
* TRAF2 (105882282): TNF receptor-associated factor 2 isoform X1 [K03173; EC 2.3.2.27]
* TRAF6 (105856828): TNF receptor-associated factor 6 isoform X1 [K03175; EC 2.3.2.27]
* CUL1 (105873323): cullin-1 [K03347]
* FBXW11 (105871854): F-box/WD repeat-containing protein 11 isoform X1 [K03362]
* BTRC (105873891): F-box/WD repeat-containing protein 1A isoform X1 [K03362]
* 105863767: calpain-2 [K03853; EC 3.4.22.53]
* RBX1 (105858549): E3 ubiquitin-protein ligase RBX1 [K03868; EC 2.3.2.32]
* C3 (105869696): complement C3 isoform X1 [K03990]
* CAST (105876160): calpastatin [K04281]
* EGFR (105877217): epidermal growth factor receptor isoform X1 [K04361; EC 2.7.10.1]
* MAPK6 (105870697): mitogen-activated protein kinase 1/3 [K04371; EC 2.7.11.24]
* MAPK3 (105871124): mitogen-activated protein kinase 3 [K04371; EC 2.7.11.24]
* MAPK1 (105877796): mitogen-activated protein kinase 1 [K04371; EC 2.7.11.24]
* IL1R1 (105857833): interleukin-1 receptor type 1 [K04386]
* CD14 (105862649): monocyte differentiation antigen CD14 [K04391]
* RAC1 (105868254): ras-related C3 botulinum toxin substrate 1 isoform X1 [K04392]
* CDC42 (105873610): cell division control protein 42 homolog isoform X1 [K04393]
* TAB1 (105858508): TGF-beta-activated kinase 1 and MAP3K7-binding protein 1 [K04403]
* TAB2 (105868645): TGF-beta-activated kinase 1 and MAP3K7-binding protein 2 [K04404]
* MAP3K7 (105863624): mitogen-activated protein kinase kinase kinase 7 isoform X1 [K04427; EC 2.7.11.25]
* CRK (105857910): adapter molecule crk isoform X1 [K04438]
* CRKL (105877776): crk-like protein [K04438]
* MAPK8 (105860097): mitogen-activated protein kinase 8 isoform X1 [K04440; EC 2.7.11.24]
* MAPK10 (105864291): mitogen-activated protein kinase 8/9/10 (c-Jun N-terminal kinase) [K04440; EC 2.7.11.24]
* MAPK9 (105865754): mitogen-activated protein kinase 9 isoform X1 [K04440; EC 2.7.11.24]
* MAPK10 (105874790): mitogen-activated protein kinase 10 isoform X1 [K04440; EC 2.7.11.24]
* MAPK13 (105861389): mitogen-activated protein kinase 13 [K04441; EC 2.7.11.24]
* MAPK14 (105861390): mitogen-activated protein kinase 14 isoform X1 [K04441; EC 2.7.11.24]
* MAPK11 (105885016): mitogen-activated protein kinase 11 isoform X1 [K04441; EC 2.7.11.24]
* MAPK12 (105885017): mitogen-activated protein kinase 12 [K04441; EC 2.7.11.24]
* RPS6KA5 (105876284): ribosomal protein S6 kinase alpha-5 isoform X1 [K04445; EC 2.7.11.1]
* JUN (105882585): transcription factor AP-1 [K04448]
* TP53 (105877486): cellular tumor antigen p53 [K04451]
* AKT1 (105861093): RAC-alpha serine/threonine-protein kinase isoform X1 [K04456; EC 2.7.11.1]
* AKT3 (105863738): RAC-gamma serine/threonine-protein kinase isoform X1 [K04456; EC 2.7.11.1]
* AKT2 (105876768): RAC-beta serine/threonine-protein kinase isoform X1 [K04456; EC 2.7.11.1]
* 105867131: inhibitor of nuclear factor kappa-B kinase subunit alpha [K04467; EC 2.7.11.10]
* CHUK (105873508): LOW QUALITY PROTEIN: inhibitor of nuclear factor kappa-B kinase subunit alpha [K04467; EC 2.7.11.10]
* RHOA (105874961): transforming protein RhoA [K04513]
* 105881031: transforming protein RhoA-like isoform X1 [K04513]
* ROCK1 (105860971): rho-associated protein kinase 1 isoform X1 [K04514; EC 2.7.11.39]
* IL1B (105859190): interleukin-1 beta [K04519]
* BCL2L1 (105865947): bcl-2-like protein 1 [K04570]
* 105867140: bcl-2-like protein 1 [K04570]
* 105870495: bcl-2-like protein 1 [K04570]
* RPS6KB2 (105867475): ribosomal protein S6 kinase beta-2 [K04688; EC 2.7.11.1]
* RPS6KB1 (105874527): ribosomal protein S6 kinase beta-1 isoform X1 [K04688; EC 2.7.11.1]
* ATM (105876116): LOW QUALITY PROTEIN: serine-protein kinase ATM [K04728; EC 2.7.11.1]
* MYD88 (105866806): myeloid differentiation primary response protein MyD88 [K04729]
* NFKBIA (105855502): NF-kappa-B inhibitor alpha [K04734]
* RELA (105878531): transcription factor p65 isoform X1 [K04735]
* ITPR1 (105869384): LOW QUALITY PROTEIN: inositol 1,4,5-trisphosphate receptor type 1 [K04958]
* ITPR2 (105857276): inositol 1,4,5-trisphosphate receptor type 2 isoform X1 [K04959]
* ITPR3 (105861402): inositol 1,4,5-trisphosphate receptor type 3 [K04960]
* TBK1 (105880966): serine/threonine-protein kinase TBK1 isoform X1 [K05410; EC 2.7.11.10]
* IRF3 (105865644): interferon regulatory factor 3 isoform X1 [K05411]
* IFNB1 (105874210): interferon beta [K05415]
* CSF2 (105869943): granulocyte-macrophage colony-stimulating factor [K05427]
* IL18 (105862932): interleukin-18 [K05482]
* ACTB (105868294): actin, cytoplasmic 1 [K05692]
* ACTG1 (105884969): actin, cytoplasmic 2 [K05692]
* ACTN4 (105876821): alpha-actinin-4 isoform X1 [K05699]
* ACTN1 (105880257): alpha-actinin-1 isoform X1 [K05699]
* VCL (105868785): vinculin isoform X1 [K05700]
* SRC (105866030): proto-oncogene tyrosine-protein kinase Src isoform X1 [K05704; EC 2.7.10.2]
* ITGB1 (105857729): integrin beta-1 [K05719]
* PTK2 (105855154): focal adhesion kinase 1 [K05725; EC 2.7.10.2]
* BCAR1 (105875451): breast cancer anti-estrogen resistance protein 1 isoform X1 [K05726]
* DIAPH1 (105862598): protein diaphanous homolog 1 isoform X1 [K05740]
* WASF2 (105863499): wiskott-Aldrich syndrome protein family member 2 [K05748]
* WASF1 (105864950): wiskott-Aldrich syndrome protein family member 1 isoform X1 [K05753]
* ARPC5 (105855226): actin-related protein 2/3 complex subunit 5 [K05754]
* ARPC5L (105875184): actin-related protein 2/3 complex subunit 5-like protein [K05754]
* ARPC4 (105869040): actin-related protein 2/3 complex subunit 4 [K05755]
* ARPC3 (105880920): actin-related protein 2/3 complex subunit 3 [K05756]
* ARPC1B (105868321): actin-related protein 2/3 complex subunit 1B [K05757]
* ARPC1A (105868322): actin-related protein 2/3 complex subunit 1A [K05757]
* ARPC2 (105857684): actin-related protein 2/3 complex subunit 2 [K05758]
* PFN1 (105879276): profilin-1 [K05759]
* PFN2 (105881255): profilin-2 isoform X1 [K05759]
* PFN3 (105883834): profilin-3 [K05759]
* PFN4 (105884341): profilin-4 [K05759]
* PXN (105866870): paxillin isoform X7 [K05760]
* PLCD4 (105857693): 1-phosphatidylinositol 4,5-bisphosphate phosphodiesterase delta-4 isoform X1 [K05857; EC 3.1.4.11]
* PLCD1 (105866801): 1-phosphatidylinositol 4,5-bisphosphate phosphodiesterase delta-1 isoform X1 [K05857; EC 3.1.4.11]
* PLCD3 (105883579): 1-phosphatidylinositol 4,5-bisphosphate phosphodiesterase delta-3 isoform X1 [K05857; EC 3.1.4.11]
* PLCB1 (105861219): 1-phosphatidylinositol 4,5-bisphosphate phosphodiesterase beta-1 [K05858; EC 3.1.4.11]
* PLCB2 (105872433): 1-phosphatidylinositol 4,5-bisphosphate phosphodiesterase beta-2 isoform X1 [K05858; EC 3.1.4.11]
* PLCB3 (105878468): 1-phosphatidylinositol 4,5-bisphosphate phosphodiesterase beta-3 [K05858; EC 3.1.4.11]
* PLCB4 (105880040): 1-phosphatidylinositol 4,5-bisphosphate phosphodiesterase beta-4 [K05858; EC 3.1.4.11]
* PLCG2 (105859475): 1-phosphatidylinositol 4,5-bisphosphate phosphodiesterase gamma-2 [K05859; EC 3.1.4.11]
* PLCE1 (105872349): 1-phosphatidylinositol 4,5-bisphosphate phosphodiesterase epsilon-1 isoform X1 [K05860; EC 3.1.4.11]
* PLCZ1 (105882821): 1-phosphatidylinositol 4,5-bisphosphate phosphodiesterase zeta-1 isoform X1 [K05861; EC 3.1.4.11]
* VDAC1 (105869973): voltage-dependent anion-selective channel protein 1 [K05862]
* PPID (105881757): peptidyl-prolyl cis-trans isomerase D [K05864; EC 5.2.1.8]
* PRKCD (105875067): protein kinase C delta type isoform X1 [K06068; EC 2.7.11.13]
* CTTN (105867508): src substrate cortactin isoform X1 [K06106]
* HCLS1 (105879900): hematopoietic lineage cell-specific protein [K06106]
* CD44 (105866198): CD44 antigen [K06256]
* TLN2 (105868088): talin [K06271]
* TLN1 (105874301): talin [K06271]
* ILK (105883444): integrin-linked protein kinase isoform X1 [K06272; EC 2.7.11.1]
* ITGA5 (105871251): integrin alpha-5 [K06484]
* MDM2 (105884627): LOW QUALITY PROTEIN: E3 ubiquitin-protein ligase Mdm2 [K06643; EC 2.3.2.27]
* UBE2D4 (105858417): ubiquitin-conjugating enzyme E2 D4 isoform X1 [K06689; EC 2.3.2.23]
* UBE2D2 (105862491): ubiquitin-conjugating enzyme E2 D2 [K06689; EC 2.3.2.23]
* UBE2D1 (105870282): ubiquitin-conjugating enzyme E2 D1 isoform X1 [K06689; EC 2.3.2.23]
* 105873892: ubiquitin-conjugating enzyme E2 D [K06689; EC 2.3.2.23]
* UBE2D3 (105874813): ubiquitin-conjugating enzyme E2 D3 isoform X1 [K06689; EC 2.3.2.23]
* 105881053: ubiquitin-conjugating enzyme E2 D [K06689; EC 2.3.2.23]
* FOXO1 (105868033): forkhead box protein O1 [K07201]
* MTOR (105886039): serine/threonine-protein kinase mTOR isoform X1 [K07203; EC 2.7.11.1]
* RPTOR (105884979): LOW QUALITY PROTEIN: regulatory-associated protein of mTOR [K07204]
* IKBKB (105878144): inhibitor of nuclear factor kappa-B kinase subunit beta isoform X1 [K07209; EC 2.7.11.10]
* IKBKG (105867816): NF-kappa-B essential modulator isoform X1 [K07210]
* BCL10 (105861804): B-cell lymphoma/leukemia 10 [K07368]
* MALT1 (105860630): mucosa-associated lymphoid tissue lymphoma translocation protein 1 isoform X1 [K07369; EC 3.4.22.-]
* 105863667: ADP-ribosylation factor 2-like isoform X1 [K07937]
* ARF1 (105878829): ADP-ribosylation factor 1 [K07937]
* ARF6 (105867717): ADP-ribosylation factor 6 [K07941]
* PIK3R4 (105872695): phosphoinositide 3-kinase regulatory subunit 4 isoform X1 [K08333; EC 2.7.11.1]
* BECN1 (105859442): beclin-1 isoform X1 [K08334]
* ATG12 (105859520): ubiquitin-like protein ATG12 [K08336]
* ATG5 (105864958): autophagy protein 5 isoform X1 [K08339]
* CAPNS1 (105876883): calpain, small subunit 1 [K08583]
* NOD1 (105855112): nucleotide-binding oligomerization domain-containing protein 1 [K08727]
* CYCS (105875906): cytochrome c [K08738]
* 105876468: cytochrome c [K08738]
* 105883029: cytochrome c [K08738]
* UBB (105861946): polyubiquitin-B [K08770]
* 105873007: ubiquitin B/C [K08770]
* GSK3A (105868005): glycogen synthase kinase 3 alpha [K08822; EC 2.7.11.26]
* RIPK2 (105860682): receptor-interacting serine/threonine-protein kinase 2 [K08846; EC 2.7.11.1]
* FOXO3 (105864914): forkhead box protein O3 isoform X1 [K09408]
* TRAF5 (105880516): LOW QUALITY PROTEIN: TNF receptor-associated factor 5 [K09849]
* CXCL8 (105860250): interleukin-8 [K10030]
* TLR4 (105873668): toll-like receptor 4 isoform X1 [K10160]
* TLR5 (105863766): toll-like receptor 5 [K10168]
* MYL2 (105880933): myosin regulatory light chain 2, ventricular/cardiac muscle isoform isoform X1 [K10351]
* MAP1LC3B (105855051): microtubule-associated proteins 1A/1B light chain 3B [K10435]
* 105863722: microtubule-associated proteins 1A/1B light chain 3C-like [K10435]
* MAP1LC3C (105863733): microtubule-associated proteins 1A/1B light chain 3C [K10435]
* MAP1LC3A (105865824): microtubule-associated proteins 1A/1B light chain 3A [K10435]
* 105857926: ubiquitin-conjugating enzyme E2 N-like [K10580; EC 2.3.2.23]
* UBE2N (105877065): ubiquitin-conjugating enzyme E2 N [K10580; EC 2.3.2.23]
* 105882329: ubiquitin-conjugating enzyme E2 N [K10580; EC 2.3.2.23]
* 105884225: ubiquitin-conjugating enzyme E2 N-like [K10580; EC 2.3.2.23]
* RBCK1 (105866006): ranBP-type and C3HC4-type zinc finger-containing protein 1 isoform X3 [K10630; EC 2.3.2.31]
* 105858092: ubiquitin-conjugating enzyme E2 variant 2 [K10704]
* UBE2V1 (105872284): ubiquitin-conjugating enzyme E2 variant 1 isoform X1 [K10704]
* 105875108: ubiquitin-conjugating enzyme E2 variant 1-like [K10704]
* UBE2V2 (105885217): ubiquitin-conjugating enzyme E2 variant 2 [K10704]
* 105858277: histone H3 [K11253]
* 105858295: histone H3 [K11253]
* H3C1 (105858296): histone H3 [K11253]
* 105858307: histone H3 [K11253]
* 105858310: histone H3 [K11253]
* H3C10 (105858697): histone H3 [K11253]
* 105858726: histone H3 [K11253]
* 105858733: histone H3 [K11253]
* 105859732: histone H3 [K11253]
* 105861915: histone H3 [K11253]
* 105863814: histone H3 [K11253]
* H4C16 (105865276): histone H3 [K11253]
* 105865490: histone H3 [K11253]
* 105865499: histone H3 [K11253]
* 105867143: histone H3 [K11253]
* 105876159: histone H3 [K11253]
* H3-4 (105878821): histone H3 [K11253]
* H3-3B (105878952): histone H3 [K11253]
* 109730386: histone H3 [K11253]
* RNF31 (105866585): E3 ubiquitin-protein ligase RNF31 isoform X2 [K11974; EC 2.3.2.31]
* FOXO4 (105855322): forkhead box protein O4 [K12358]
* ELMO1 (105878244): engulfment and cell motility protein 1 isoform X1 [K12366]
* CCL5 (105882275): C-C motif chemokine 5 [K12499]
* STING1 (105862625): stimulator of interferon genes protein isoform X1 [K12654]
* MYL5 (105881667): LOW QUALITY PROTEIN: myosin light chain 5 [K12753]
* MYL7 (105858424): myosin regulatory light chain 2, atrial isoform [K12754]
* MYL9 (105865848): myosin regulatory light polypeptide 9 [K12755]
* MYL10 (105868270): myosin regulatory light chain 10 isoform X1 [K12756]
* 105860934: myosin regulatory light polypeptide 9 isoform X2 [K12757]
* 105860935: myosin regulatory light chain 12B [K12757]
* 105860936: myosin regulatory light chain 12B [K12757]
* MYL11 (105871086): myosin regulatory light chain 2, skeletal muscle isoform [K12758]
* ARHGEF2 (105873145): rho guanine nucleotide exchange factor 2 isoform X5 [K12791]
* TAB3 (105867133): TGF-beta-activated kinase 1 and MAP3K7-binding protein 3 [K12793]
* 105871038: apoptosis-associated speck-like protein containing a CARD [K12799]
* NLRP3 (105864247): NACHT, LRR and PYD domains-containing protein 3 isoform X1 [K12800]
* 105876023: splicing factor U2AF 35 kDa subunit [K12836]
* U2AF1 (105879082): splicing factor U2AF 35 kDa subunit [K12836]
* DOCK1 (105880385): dedicator of cytokinesis protein 1 isoform X1 [K13708]
* SQSTM1 (105885196): sequestosome-1 isoform X1 [K14381]
* BNIP3 (105880309): BCL2/adenovirus E1B 19 kDa protein-interacting protein 3 [K15464]
* AKT1S1 (105865626): proline-rich AKT1 substrate 1 isoform X1 [K16184]
* RRAGB (105867075): ras-related GTP-binding protein B isoform X1 [K16185]
* RRAGA (105874131): ras-related GTP-binding protein A [K16185]
* RRAGD (105863615): ras-related GTP-binding protein D [K16186]
* RRAGC (105879551): ras-related GTP-binding protein C isoform X1 [K16186]
* SEPTIN3 (105858598): neuronal-specific septin-3 isoform X1 [K16938]
* SEPT12 (105859579): septin-12 [K16938]
* SEPTIN12 (105859668): septin-12 isoform X1 [K16938]
* SEPTIN9 (105866715): septin-9 isoform X1 [K16938]
* SEPTIN6 (105857106): septin-6 isoform X1 [K16939]
* SEPTIN11 (105859757): septin-11 isoform X1 [K16939]
* SEPTIN8 (105869957): septin-8 [K16939]
* SEPTIN2 (105866382): septin-2 [K16942]
* SEPTIN7 (105878235): septin-7 isoform X1 [K16944]
* ACTR2 (105871538): actin-related protein 2 isoform X2 [K17260]
* ROCK2 (105880217): rho-associated protein kinase 2 isoform X1 [K17388; EC 2.7.11.39]
* 105858834: cyclic GMP-AMP synthase-like [K17834; EC 2.7.7.86]
* CGAS (105884657): cyclic GMP-AMP synthase [K17834; EC 2.7.7.86]
* FOXO6 (105855092): forkhead box protein O6 [K17847]
* ATG14 (105867661): beclin 1-associated autophagy-related key regulator isoform X1 [K17889]
* ATG16L1 (105886147): autophagy-related protein 16-1 isoform X1 [K17890]
* WIPI1 (105861685): WD repeat domain phosphoinositide-interacting protein 1 [K17908]
* WIPI2 (105868428): WD repeat domain phosphoinositide-interacting protein 2 isoform X1 [K17908]
* TECPR1 (105868478): tectonin beta-propeller repeat-containing protein 1 [K17988]
* PRKCE (105866526): protein kinase C epsilon type isoform X1 [K18050; EC 2.7.11.13]
* PRKCQ (105858204): protein kinase C theta type [K18052; EC 2.7.11.13]
* CYTH2 (105865640): cytohesin-2 isoform X1 [K18441]
* CYTH1 (105866721): cytohesin-1 isoform X1 [K18441]
* CYTH3 (105868248): cytohesin-3 [K18441]
* CYTH4 (105883745): cytohesin-4 isoform X1 [K18441]
* ACTR3 (105857249): actin-related protein 3 [K18584]
* ACTR3B (105883205): actin-related protein 3B isoform X1 [K18584]
* ELMO2 (105859277): engulfment and cell motility protein 2 isoform X1 [K18985]
* FNBP1 (105875288): formin-binding protein 1 isoform X1 [K20121]
* FNBP1L (105885742): formin-binding protein 1-like isoform X1 [K20121]
* SHARPIN (105868859): sharpin isoform X2 [K20894]
* CALCOCO2 (105872219): calcium-binding and coiled-coil domain-containing protein 2 [K21348]
* GLMN (105885724): glomulin [K23345]
* WASL (105869918): neural Wiskott-Aldrich syndrome protein [K23612]
* TIFA (105872298): TRAF-interacting protein with FHA domain-containing protein A [K23826]
* TNIP1 (105858032): TNFAIP3-interacting protein 1 [K23829]
